MapMan bin: Multi-process regulation > phosphatidylinositol and inositol phosphate system > degradation > inositol-phosphate monophosphatase (IMPL)
Species: Actinidia chinensis
Database: MapMan bin assignment (PLAZA 5.0)
Identifier: 27.5.2.2
Parent bin: Multi-process regulation > phosphatidylinositol and inositol phosphate system > degradation

Genes assigned to this bin (1):
- Actinidia33655
